Organism: Digitaria exilis
Source: MapMan bin assignment (PLAZA 5.0)

Assembly factor (4):
Dexi4A01G0000400 Dexi4B01G0000470 DexiUA01G0018010 DexiUA01G0018020

MinD-interacting factor (3):
Dexi7A01G0016840, Dexi7B01G0017240, Dexi7B01G0017350

Assembly factor (2):
Dexi2B01G0024200, Dexi2A01G0025590

Assembly regulator (2):
Dexi1B01G0001870 Dexi1A01G0001920

Assembly regulator (2):
Dexi7A01G0022940, Dexi7B01G0023650

MapMan bin: Cell cycle organisation > organelle division > plastid division > FtsZ ring placement
Identifier: 13.6.1.2
Parent bin: Cell cycle organisation > organelle division > plastid division
Child terms with annotated genes: Cell cycle organisation > organelle division > plastid division > FtsZ ring placement > assembly factor (MinD) (4); Cell cycle organisation > organelle division > plastid division > FtsZ ring placement > MinD-interacting factor (MCD1) (3); Cell cycle organisation > organelle division > plastid division > FtsZ ring placement > assembly factor (ARC3) (2); Cell cycle organisation > organelle division > plastid division > FtsZ ring placement > assembly regulator (ARC6) (2); Cell cycle organisation > organelle division > plastid division > FtsZ ring placement > assembly regulator (PARC6) (2)
